A KEGG organism pathway
Organism: Candidatus Protochlamydia naegleriophila (Prokaryotes > Bacteria > Chlamydiota > Protochlamydia)
Genes are placed on KEGG's reference pathway by orthology. The organism may not use every step.

[Reactions]
* Malonyl-CoA + Acyl-carrier protein => Malonyl-[acyl-carrier protein]. Malonyl-CoA + Acyl-carrier protein <=> CoA + Malonyl-[acyl-carrier protein] (R01626, EC 2.3.1.39). Catalysed by [acyl-carrier-protein] S-malonyltransferase: fabD (PNK_0909).
* Apo-[acyl-carrier protein] => Acyl-carrier protein. CoA + Apo-[acyl-carrier protein] <=> Adenosine 3',5'-bisphosphate + Acyl-carrier protein (R01625, EC 2.7.8.7). Catalysed by holo-[acyl-carrier protein] synthase: acpS (PNK_0919).

[Other genes on the map]
* acpP (PNK_0911): Acyl carrier protein [K02078]

[Compounds on the reference map, across all species]
Acetyl-CoA; D-Glucose; Malonyl-CoA; Acyl-carrier protein; alpha,alpha-Trehalose; Malonyl-[acyl-carrier protein]; Long-chain acyl-CoA; Apo-[acyl-carrier protein]; Long-chain acyl-[acyl-carrier protein]; Very-long-chain acyl-CoA; Glucose monomycolate; Very-long-chain alpha-carboxyacyl-CoA; Long-chain 3-oxoacyl-[acyl-carrier protein]; Long-chain (3R)-3-hydroxyacyl-[acyl-carrier protein]; Long-chain trans-2-enoyl-[acyl-carrier protein]; Very-long-chain acyl-[acyl-carrier protein]; Very-long-chain 3-oxoacyl-[acyl-carrier protein]; Very-long-chain (3R)-3-hydroxyacyl-[acyl-carrier protein]; Very-long-chain trans-2-enoyl-[acyl-carrier protein]; Ultra-long-chain mono-unsaturated acyl-[acyl-carrier protein]; Ultra-long-chain mono-unsaturated 3-oxo-fatty acyl-[acyl-carrier protein]; Ultra-long-chain mono-unsaturated (3R)-3-hydroxyacyl-[acyl-carrier protein]; Ultra-long-chain mono-unsaturated trans-2-enoyl-[acyl-carrier protein]; Ultra-long-chain di-unsaturated acyl-[acyl-carrier protein]; Ultra-long-chain di-unsaturated 3-oxo-fatty acyl-[acyl-carrier protein]; Ultra-long-chain di-unsaturated (3R)-3-hydroxyacyl-[acyl-carrier protein]; Ultra-long-chain di-unsaturated trans-2-enoyl-[acyl-carrier protein]; Meromycolic acid; Meromycoloyl-[acp Pks13]; Trehalose mycolic-beta-ketoester; Trehalose monomycolate; Trehalose dimycolate; Mycolic acid; mAGP

The pathway described above: Mycolic acid biosynthesis - Candidatus Protochlamydia naegleriophila
KEGG pathway pnl00074
Class: Metabolism > Lipid metabolism

Mycolic acids are alpha-alkyl, beta-hydroxy long-chain fatty acids, which are essential components of the cell walls of mycobacteria and related bacteria such as Nocardia and Rhodococcus. The structures of mycolic acids are composed of a meromycolic chain and an alpha-branch. Functional groups and carbon chain lengths vary depending on the genus, species and strain levels of bacteria. Corynebacteria also synthesize mycolic acids, called corynomycolic acids, which are shorter and less modified than mycobacterial mycolic acids. In mycobacteria, the biosynthetic pathway starts with de novo synthesis and elongation of fatty acids by FAS I and FAS II, respectively. FAS II products undergo further elongation, desaturation and modification to produce meromycolic acids, while carboxylation of very-long-chain acyl-CoA further elongated by FAS I yields carboxyacyl-CoA (alpha-branch). Mycolic beta-ketoester formed by condensation of the activated meromycolic chain and the carboxylated acyl chain, upon reduction, leads to the mature mycolate, TMM (trehalose monomycolate). Mycolyltransferase (Ag85) then catalyzes the transfer of a mycolate from TMM to the cell wall arabinogalactan and to other TMMs to form mAGP and TDM (trehalose dimycolate), respectively.

[Related pathways]
* Fatty acid biosynthesis; Starch and sucrose metabolism
